A KEGG organism pathway
Organism: Rouxiella chamberiensis (Prokaryotes > Bacteria > Enterobacteria > Rouxiella)
Projected from a reference pathway through KEGG orthologs, so not all of it need apply to this organism.

Reactions
Propenoyl-CoA <=> 3-Hydroxypropionyl-CoA. 3-Hydroxypropionyl-CoA <=> Propenoyl-CoA + H2O (R03045, EC 4.2.1.17). Catalysed by 3-hydroxyacyl-CoA dehydrogenase / enoyl-CoA hydratase / 3-hydroxybutyryl-CoA epimerase / enoyl-CoA isomerase: fadB (O1V66_15980).
3-Oxopropanoate => Acetyl-CoA. 3-Oxopropanoate + CoA + NAD+ <=> Acetyl-CoA + CO2 + NADH + H+ (R00705, EC 1.2.1.18, 1.2.1.27). Catalysed by malonate-semialdehyde dehydrogenase (acetylating) / methylmalonate-semialdehyde dehydrogenase: O1V66_00345.
3-Oxopropanoate => Acetyl-CoA. 3-Oxopropanoate + CoA + NADP+ <=> Acetyl-CoA + CO2 + NADPH + H+ (R00706, EC 1.2.1.18). Catalysed by malonate-semialdehyde dehydrogenase (acetylating) / methylmalonate-semialdehyde dehydrogenase: O1V66_00345.
(Z)-But-2-ene-1,2,3-tricarboxylate <=> (2S,3R)-3-Hydroxybutane-1,2,3-tricarboxylate. (2S,3R)-3-Hydroxybutane-1,2,3-tricarboxylate <=> (Z)-But-2-ene-1,2,3-tricarboxylate + H2O (R04425, EC 4.2.1.99). Catalysed by aconitate hydratase 2 / 2-methylisocitrate dehydratase: acnB (O1V66_14235).
Propanoyl-CoA <=> Propionyladenylate. Propionyladenylate + CoA <=> AMP + Propanoyl-CoA (R00926, EC 6.2.1.1). Catalysed by acetyl-CoA synthetase: acs (O1V66_19155).
Propionyladenylate <=> Propanoate. ATP + Propanoate <=> Diphosphate + Propionyladenylate (R01354, EC 6.2.1.1). Catalysed by acetyl-CoA synthetase: acs.
2-Oxobutanoate <=> Propanoyl-CoA. 2-Oxobutanoate + CoA <=> Propanoyl-CoA + Formate (R06987, EC 2.3.1.54). Catalysed by formate C-acetyltransferase: pflB (O1V66_11230).
Enzyme N6-(dihydrolipoyl)lysine => Enzyme N6-(lipoyl)lysine. Enzyme N6-(dihydrolipoyl)lysine + NAD+ <=> Enzyme N6-(lipoyl)lysine + NADH + H+ (R07618, EC 1.8.1.4). Catalysed by dihydrolipoyl dehydrogenase: lpdA (O1V66_14250).
Propanoate <=> Propanoyl phosphate. ATP + Propanoate <=> ADP + Propanoyl phosphate (R01353, EC 2.7.2.1). Catalysed by acetate kinase: ackA (O1V66_02125).
beta-Alanine <=> 3-Oxopropanoate. beta-Alanine + 2-Oxoglutarate <=> 3-Oxopropanoate + L-Glutamate (R00908, EC 2.6.1.19). Catalysed by 4-aminobutyrate aminotransferase: O1V66_07130; 4-aminobutyrate aminotransferase / (S)-3-amino-2-methylpropionate transaminase / 5-aminovalerate transaminase: gabT (O1V66_06380).
Acetyl-CoA => Malonyl-CoA. ATP + Acetyl-CoA + HCO3- <=> ADP + Orthophosphate + Malonyl-CoA (R00742, EC 6.4.1.2). Catalysed by acetyl-CoA carboxylase, biotin carboxylase subunit: accC (O1V66_15400); acetyl-CoA carboxylase carboxyl transferase subunit alpha: accA (O1V66_21610); acetyl-CoA carboxylase carboxyl transferase subunit beta: accD (O1V66_02010); acetyl-CoA carboxylase biotin carboxyl carrier protein: accB (O1V66_15395).
(S)-Methylmalonate semialdehyde => Propanoyl-CoA. (S)-Methylmalonate semialdehyde + CoA + NAD+ <=> Propanoyl-CoA + CO2 + NADH + H+ (R00935, EC 1.2.1.27). Catalysed by malonate-semialdehyde dehydrogenase (acetylating) / methylmalonate-semialdehyde dehydrogenase: O1V66_00345.
Succinate <=> Succinyl-CoA. ATP + Succinate + CoA <=> ADP + Orthophosphate + Succinyl-CoA (R00405, EC 6.2.1.5). Catalysed by succinyl-CoA synthetase alpha subunit: sucD (O1V66_12115); succinyl-CoA synthetase beta subunit: sucC (O1V66_12120).
Glycerone phosphate => Methylglyoxal. Glycerone phosphate <=> Methylglyoxal + Orthophosphate (R01016, EC 4.2.3.3). Catalysed by methylglyoxal synthase: O1V66_10970.
Methylglyoxal => Hydroxyacetone. Methylglyoxal + NADPH + H+ <=> Hydroxyacetone + NADP+ (R02528, EC 1.1.1.-). Catalysed by NADP-dependent alcohol dehydrogenase: O1V66_07920.

The pathway described above: Propanoate metabolism - Rouxiella chamberiensis
KEGG pathway rcb00640
Class: Metabolism > Carbohydrate metabolism
